Thiamine diphosphate biosynthesis in Paenirhizobium selenitireducens ATCC BAA-1503

Class: Cofactor biosynthesis. Proteins placed by automatic annotation (unreviewed entries).

Sub-pathway: 4-methyl-5-(2-phosphoethyl)-thiazole from 5-(2-hydroxyethyl)-4-methylthiazole
Step 1 of 1: hydroxyethylthiazole kinase (EC 2.7.1.50). Genes: thiM (RHIZ70_1342, A0A376AD00)
  5-(2-hydroxyethyl)-4-methylthiazole + ATP = 4-methyl-5-(2-phosphooxyethyl)-thiazole + ADP + H(+) [RHEA:24212]

Sub-pathway: thiamine phosphate from 4-amino-2-methyl-5-diphosphomethylpyrimidine and 4-methyl-5-(2-phosphoethyl)-thiazole
Step 1 of 1: thiamine phosphate synthase (EC 2.5.1.3). Genes: thiE (RHIZ70_1341, A0A376ADU8), RHIZ70_1790 (A0A376AE32)
  2-[(2R,5Z)-2-carboxy-4-methylthiazol-5(2H)-ylidene]ethyl phosphate + 4-amino-2-methyl-5-(diphosphooxymethyl)pyrimidine + 2 H(+) = thiamine phosphate + CO2 + diphosphate [RHEA:47844]
  2-(2-carboxy-4-methylthiazol-5-yl)ethyl phosphate + 4-amino-2-methyl-5-(diphosphooxymethyl)pyrimidine + 2 H(+) = thiamine phosphate + CO2 + diphosphate [RHEA:47848]
  4-methyl-5-(2-phosphooxyethyl)-thiazole + 4-amino-2-methyl-5-(diphosphooxymethyl)pyrimidine + H(+) = thiamine phosphate + diphosphate [RHEA:22328]

Not placed at a step:
Member: phosphomethylpyrimidine synthase (EC 4.1.99.17). Genes: thiC (RHIZ70_1786, A0A376AE97)
  5-amino-1-(5-phospho-beta-D-ribosyl)imidazole + S-adenosyl-L-methionine = 4-amino-2-methyl-5-(phosphooxymethyl)pyrimidine + CO + 5'-deoxyadenosine + formate + L-methionine + 3 H(+) [RHEA:24840]
Member: thiazole synthase (EC 2.8.1.10). Genes: thiG (RHIZ70_1789, A0A376AE00)
  [ThiS sulfur-carrier protein]-C-terminal-Gly-aminoethanethioate + 2-iminoacetate + 1-deoxy-D-xylulose 5-phosphate = [ThiS sulfur-carrier protein]-C-terminal Gly-Gly + 2-[(2R,5Z)-2-carboxy-4-methylthiazol-5(2H)-ylidene]ethyl phosphate + 2 H2O + H(+) [RHEA:26297]
Other members. Genes: RHIZ70_1340 (A0A376ACU0), RHIZ70_1787 (A0A376AE04)
